L-threonine biosynthesis in Natrialba magadii ATCC 43099

Class: Amino-acid biosynthesis. Proteins placed by automatic annotation (unreviewed entries).

Sub-pathway: L-threonine from L-aspartate
Step 1 of 5: aspartate kinase (EC 2.7.2.4). Genes: lysC (Nmag_1935, D3SV98)
  L-aspartate + ATP = 4-phospho-L-aspartate + ADP [RHEA:23776]
Step 4 of 5: homoserine kinase (EC 2.7.1.39). Genes: thrB (Nmag_1251, D3SSA7)
  L-homoserine + ATP = O-phospho-L-homoserine + ADP + H(+) [RHEA:13985]
Step 5 of 5: threonine synthase (EC 4.2.3.1). Genes: thrC1 (Nmag_1755, D3SUS1)
  O-phospho-L-homoserine + H2O = L-threonine + phosphate [RHEA:10840]

Not placed at a step:
Other members. Genes: hom (Nmag_2515, D3SYA4)
